Hydrogen sulfide biosynthesis in Pseudomonas jessenii

Class: Sulfur metabolism. Proteins placed by automatic annotation (unreviewed entries).

Sub-pathway: sulfite from sulfate
Step 1 of 3: sulfate adenylyltransferase (EC 2.7.7.4). Genes: cysD (SAMN04490187_3615, A0A231G0F4), cysD (SAMN04490187_1795, A0A231GIM2), cysD (FHG55_04755, A0A5C4L243)
  sulfate + ATP + H(+) = adenosine 5'-phosphosulfate + diphosphate [RHEA:18133]
Step 1 of 3: sulfate adenylyltransferase (EC 2.7.7.4); adenylyl-sulfate kinase (EC 2.7.1.25). Genes: cysN (SAMN04490187_3614, A0A231G0E8), cysC (SAMN04490187_1796, A0A231GIL5), cysN (FHG55_04750, A0A5C4L3P5)
  sulfate + ATP + H(+) = adenosine 5'-phosphosulfate + diphosphate [RHEA:18133]
  adenosine 5'-phosphosulfate + ATP = 3'-phosphoadenylyl sulfate + ADP + H(+) [RHEA:24152]
Step 2 of 3: adenylyl-sulfate kinase (EC 2.7.1.25). Genes: SAMN04490187_1082 (A0A231G617), cysC (FHG55_01170, A0A5C4L5V5), cysC (FHG55_02830, A0A5C4L768)
  adenosine 5'-phosphosulfate + ATP = 3'-phosphoadenylyl sulfate + ADP + H(+) [RHEA:24152]
